One subsystem of AGORA2 Chlorobium phaeobacteroides BS1, a genome-scale metabolic model of Chlorobium phaeobacteroides BS1, version 2.01: 9 reactions and 8 genes.

1. glutamate-1-semialdehyde aminotransferase, EC 5.4.3.8
   L-Glutamate 1-semialdehyde ⇌ 5-Amino-4-oxopentanoate  (cytosol)
   Genes: CPHAMN1_RS01040

2. Porphobilinogen Synthase, EC 4.2.1.24
   2 5-Amino-4-oxopentanoate → 2 H2O + H+ + Porphobilinogen  (cytosol)
   Genes: CPHAMN1_RS04585

3. Hydroxymethylbilane Synthase, EC 2.5.1.61, 4.3.1.8
   H2O + 4 Porphobilinogen → Hydroxymethylbilane + 4 Ammonium  (cytosol)
   Genes: CPHAMN1_RS04635

4. Uroporphyrinogen-Iii Synthase, EC 4.2.1.75
   Hydroxymethylbilane → H2O + Uroporphyrinogen III  (cytosol)
   Genes: CPHAMN1_RS04630

5. Uroporphyrinogen Decarboxylase (Uroporphyrinogen Iii), EC 4.1.1.37
   4 H+ + Uroporphyrinogen III → 4 CO2 + Coproporphyrinogen III  (cytosol)
   Genes: CPHAMN1_RS01450

6. Coproporphyrinogen Oxidase (O2 Required), EC 1.3.3.3
   Coproporphyrinogen III + 2 H+ + O2 → 2 CO2 + 2 H2O + Protoporphyrinogen IX  (cytosol)
   Genes: CPHAMN1_RS11140

7. protoporphyrin hydrolase, EC 1.3.3.4
   3 O2 + 2 Protoporphyrinogen IX → 6 H2O + 2 Protoporphyrin  (cytosol)
   Genes: CPHAMN1_RS10630

8. Ferrochelatase, Cytosol
   Fe2+ + Protoporphyrin → 2 H+ + Protoheme  (cytosol)
   Genes: CPHAMN1_RS00635

9. uroporphyrinogen decarboxylase (uroporphyrinogen I), EC 4.1.1.37
   UroporphyrinogenI + 4 H+ → 4 CO2 + Coproporphyrinogen I  (cytosol)
   Genes: CPHAMN1_RS01450

Genes: CPHAMN1_RS11140, CPHAMN1_RS00635, CPHAMN1_RS01040, CPHAMN1_RS04635, CPHAMN1_RS04585, CPHAMN1_RS10630, CPHAMN1_RS04630, CPHAMN1_RS01450

Subsystem: Heme synthesis